Mismatch repair - Chlorobaculum limnaeum
KEGG pathway clz03430
Organism: Chlorobaculum limnaeum (Prokaryotes > Bacteria > Chlorobiota > Chlorobaculum)
Genes are placed on KEGG's reference pathway by orthology. The organism may not use every step.
Class: Genetic Information Processing > Replication and repair

Genes:
  BIU88_03170: DNA mismatch repair protein MutS [K03555]
  BIU88_10875: DNA mismatch repair protein MutL [K03572]
  BIU88_02230: hypothetical protein [K03657; EC 5.6.2.4]
  BIU88_09640: hypothetical protein [K03657; EC 5.6.2.4]
  BIU88_01665: ATP-dependent DNA helicase PcrA [K03657; EC 5.6.2.4]
  BIU88_10305: hypothetical protein [K03657; EC 5.6.2.4]
  BIU88_09885: exodeoxyribonuclease VII large subunit [K03601; EC 3.1.11.6]
  BIU88_12685: exodeoxyribonuclease VII small subunit [K03602; EC 3.1.11.6]
  BIU88_01775: single-stranded-DNA-specific exonuclease RecJ [K07462; EC 3.1.-.-]
  BIU88_11900: single-stranded DNA-binding protein [K03111]
  BIU88_10550: single-stranded DNA-binding protein [K03111]
  BIU88_06900: DNA polymerase III subunit alpha [K02337; EC 2.7.7.7]
  BIU88_00005: DNA polymerase III subunit beta [K02338; EC 2.7.7.7]
  BIU88_04180: DNA polymerase III, subunit gamma and tau [K02343; EC 2.7.7.7]
  BIU88_10555: DNA polymerase III subunit delta [K02340; EC 2.7.7.7]
  BIU88_02665: DNA polymerase III subunit delta' [K02341; EC 2.7.7.7]
  BIU88_12025: DNA polymerase III subunit epsilon [K02342; EC 2.7.7.7]
  BIU88_05335: DNA polymerase III subunit epsilon [K02342; EC 2.7.7.7]
  BIU88_04835: DNA polymerase III subunit epsilon [K02342; EC 2.7.7.7]
  BIU88_05905: DNA polymerase III subunit epsilon [K02342; EC 2.7.7.7]
  BIU88_09105: DNA ligase (NAD(+)) LigA [K01972; EC 6.5.1.2]
